Vesicle trafficking > post-Golgi trafficking > target membrane fusion > membrane fusion complexes > Qa-type SNARE components > SYP2-group component
Zostera marina, MapMan bin assignment (PLAZA 5.0)

Identifier: 22.3.5.1.1.2
Parent bin: Vesicle trafficking > post-Golgi trafficking > target membrane fusion > membrane fusion complexes > Qa-type SNARE components

Genes assigned to this bin (2):
- Zosma05g00630
- Zosma06g03460
